Organism: Panicum hallii
Source: MapMan bin assignment (PLAZA 5.0)

Genes assigned to this bin (1):
- Pahal.5G538000

MapMan bin: Protein biosynthesis > ribosome biogenesis > small ribosomal subunit (SSU) > SSU processome > pre-40S ribosomal subunit nuclear assembly > assembly factor (Sof1)
Identifier: 17.1.3.2.1.7
Parent bin: Protein biosynthesis > ribosome biogenesis > small ribosomal subunit (SSU) > SSU processome > pre-40S ribosomal subunit nuclear assembly
